Organism: Punica granatum
Source: MapMan bin assignment (PLAZA 5.0)

Genes assigned to this bin (1):
- PGR031G1669

MapMan bin: Amino acid metabolism > degradation > cysteine > mercaptopyruvate sulfurtransferase
Identifier: 4.2.6.1
Parent bin: Amino acid metabolism > degradation > cysteine
